UMP biosynthesis via de novo pathway in Austwickia chelonae NBRC 105200

Class: Pyrimidine metabolism. Proteins placed by automatic annotation (unreviewed entries).

Sub-pathway: (S)-dihydroorotate from bicarbonate
Step 1 of 3: carbamoyl-phosphate synthase (glutamine-hydrolyzing) (EC 6.3.5.5); glutaminase (EC 3.5.1.2). Genes: carA (AUCHE_05_06020, K6W784)
  hydrogencarbonate + L-glutamine + 2 ATP + H2O = carbamoyl phosphate + L-glutamate + 2 ADP + phosphate + 2 H(+) [RHEA:18633]
  L-glutamine + H2O = L-glutamate + NH4(+) [RHEA:15889]
Step 1 of 3: carbamoyl-phosphate synthase (glutamine-hydrolyzing) (EC 6.3.5.5); carbamoyl-phosphate synthase (ammonia) (EC 6.3.4.16). Genes: carB (AUCHE_05_06010, K6UM01)
  hydrogencarbonate + L-glutamine + 2 ATP + H2O = carbamoyl phosphate + L-glutamate + 2 ADP + phosphate + 2 H(+) [RHEA:18633]
  hydrogencarbonate + NH4(+) + 2 ATP = carbamoyl phosphate + 2 ADP + phosphate + 2 H(+) [RHEA:18029]
Step 2 of 3: aspartate carbamoyltransferase (EC 2.1.3.2). Genes: pyrB (AUCHE_05_06040, K6VLS8)
  carbamoyl phosphate + L-aspartate = N-carbamoyl-L-aspartate + phosphate + H(+) [RHEA:20013]
Step 3 of 3: dihydroorotase (EC 3.5.2.3). Genes: pyrC (AUCHE_05_06030, K6V631)
  (S)-dihydroorotate + H2O = N-carbamoyl-L-aspartate + H(+) [RHEA:24296]

Sub-pathway: UMP from orotate
Step 1 of 2: orotate phosphoribosyltransferase (EC 2.4.2.10). Genes: pyrE (AUCHE_17_01610, K6WAS0)
  orotidine 5'-phosphate + diphosphate = orotate + 5-phospho-alpha-D-ribose 1-diphosphate [RHEA:10380]
Step 2 of 2: orotidine-5'-phosphate decarboxylase (EC 4.1.1.23). Genes: pyrF (AUCHE_05_05980, K6V628)
  orotidine 5'-phosphate + H(+) = UMP + CO2 [RHEA:11596]

Not placed at a step:
Member. Genes: pyrD (AUCHE_05_05990, K6VLS2)
  (S)-dihydroorotate + A = orotate + AH2 [RHEA:18073]
Other members. Genes: AUCHE_05_04280 (K6ULS9), AUCHE_05_02690 (K6VPR1)
